A KEGG organism pathway
Organism: Pradoshia sp. D12 (Prokaryotes > Bacteria > Bacilli > Pradoshia)
Genes are placed on KEGG's reference pathway by orthology. The organism may not use every step.

## Reaction sequence 1
(1) Tetrahydrofolate <=> 5,10-Methylenetetrahydrofolate. 5,10-Methylenetetrahydrofolate + Glycine + H2O <=> Tetrahydrofolate + L-Serine (R00945, EC 2.1.2.1). Catalysed by glycine hydroxymethyltransferase: F7984_18065.
(2) 5,10-Methylenetetrahydrofolate <=> 5,10-Methenyltetrahydrofolate. 5,10-Methylenetetrahydrofolate + NADP+ <=> 5,10-Methenyltetrahydrofolate + NADPH (R01220, EC 1.5.1.5). Catalysed by methylenetetrahydrofolate dehydrogenase (NADP+) / methenyltetrahydrofolate cyclohydrolase: folD (F7984_13255).
(3) 5,10-Methenyltetrahydrofolate <=> 10-Formyltetrahydrofolate. 5,10-Methenyltetrahydrofolate + H2O <=> 10-Formyltetrahydrofolate + H+ (R01655, EC 3.5.4.9). Catalysed by methylenetetrahydrofolate dehydrogenase (NADP+) / methenyltetrahydrofolate cyclohydrolase: folD.
(4) 10-Formyltetrahydrofolate <=> Tetrahydrofolate. Tetrahydrofolate + Formate + ATP <=> ADP + Orthophosphate + 10-Formyltetrahydrofolate (R00943, EC 6.3.4.3). Catalysed by formate--tetrahydrofolate ligase: F7984_11125.

## Further reactions
* L-Methionine => S-Adenosyl-L-methionine. Orthophosphate + Diphosphate + S-Adenosyl-L-methionine <=> ATP + L-Methionine + H2O (R00177, EC 2.5.1.6). Catalysed by S-adenosylmethionine synthetase: F7984_15655.
* 5-Methyltetrahydrofolate <=> Tetrahydrofolate. 5-Methyltetrahydrofolate + L-Homocysteine <=> Tetrahydrofolate + L-Methionine (R00946, EC 2.1.1.13). Catalysed by 5-methyltetrahydrofolate--homocysteine methyltransferase: metH (F7984_10755); methionine synthase / methylenetetrahydrofolate reductase (NADH): F7984_10760.
* Tetrahydrofolate <=> 5,10-Methylenetetrahydrofolate. [Protein]-S8-aminomethyldihydrolipoyllysine + Tetrahydrofolate <=> Dihydrolipoylprotein + 5,10-Methylenetetrahydrofolate + Ammonia (R04125, EC 2.1.2.10). Catalysed by glycine cleavage system T protein (aminomethyltransferase): gcvT (F7984_13460).
* 5,10-Methylenetetrahydrofolate <=> Dihydrofolate. dUMP + 5,10-Methylenetetrahydrofolate <=> Dihydrofolate + dTMP (R02101, EC 2.1.1.45). Catalysed by thymidylate synthase: F7984_11065.
* Dihydrofolate <=> Tetrahydrofolate. Tetrahydrofolate + NAD+ <=> Dihydrofolate + NADH + H+ (R00936, EC 1.5.1.3). Catalysed by dihydrofolate reductase: F7984_10960.
* Dihydrofolate <=> Tetrahydrofolate. Tetrahydrofolate + NADP+ <=> Dihydrofolate + NADPH + H+ (R00939, EC 1.5.1.3). Catalysed by dihydrofolate reductase: F7984_10960.
* 5,10-Methylenetetrahydrofolate => 5-Methyltetrahydrofolate. 5-Methyltetrahydrofolate + NAD+ <=> 5,10-Methylenetetrahydrofolate + NADH + H+ (R07168, EC 1.5.1.54). Catalysed by methionine synthase / methylenetetrahydrofolate reductase (NADH): F7984_10760.
* 5,10-Methenyltetrahydrofolate => Folinic acid. Folinic acid <=> 5,10-Methenyltetrahydrofolate + H2O (R02300, EC 2.1.2.10). Catalysed by glycine cleavage system T protein (aminomethyltransferase): gcvT.
* Folinic acid => 5,10-Methenyltetrahydrofolate. ATP + Folinic acid + H+ <=> ADP + Orthophosphate + 5,10-Methenyltetrahydrofolate (R02301, EC 6.3.3.2). Catalysed by 5-formyltetrahydrofolate cyclo-ligase: F7984_13585.
* 5,10-Methenyltetrahydrofolate => Tetrahydrofolate. 5'-Phosphoribosylglycinamide + 5,10-Methenyltetrahydrofolate + H2O <=> 5'-Phosphoribosyl-N-formylglycinamide + Tetrahydrofolate (R04326, EC 2.1.2.2). Catalysed by phosphoribosylglycinamide formyltransferase 1: purN (F7984_01885).
* 10-Formyltetrahydrofolate => Tetrahydrofolate. 10-Formyltetrahydrofolate + H2O <=> Formate + Tetrahydrofolate (R00944, EC 3.5.1.10). Catalysed by formyltetrahydrofolate deformylase: purU (F7984_18510).
* 10-Formyltetrahydrofolate <=> Tetrahydrofolate. 10-Formyltetrahydrofolate + 5'-Phosphoribosylglycinamide <=> Tetrahydrofolate + 5'-Phosphoribosyl-N-formylglycinamide (R04325, EC 2.1.2.2). Catalysed by phosphoribosylglycinamide formyltransferase 1: purN.
* 10-Formyltetrahydrofolate <=> Tetrahydrofolate. 10-Formyltetrahydrofolate + 1-(5'-Phosphoribosyl)-5-amino-4-imidazolecarboxamide <=> Tetrahydrofolate + 1-(5'-Phosphoribosyl)-5-formamido-4-imidazolecarboxamide (R04560, EC 2.1.2.3). Catalysed by phosphoribosylaminoimidazolecarboxamide formyltransferase / IMP cyclohydrolase: purH (F7984_01890).
* Folate => Tetrahydrofolate. Tetrahydrofolate + 2 NAD+ <=> Folate + 2 NADH + 2 H+ (R00937, EC 1.5.1.3). Catalysed by dihydrofolate reductase: F7984_10960.
* Folate => Tetrahydrofolate. Tetrahydrofolate + 2 NADP+ <=> Folate + 2 NADPH + 2 H+ (R00940, EC 1.5.1.3). Catalysed by dihydrofolate reductase: F7984_10960.
* Folate <=> Dihydrofolate. Dihydrofolate + NAD+ <=> Folate + NADH + H+ (R02235, EC 1.5.1.3). Catalysed by dihydrofolate reductase: F7984_10960.
* Folate <=> Dihydrofolate. Dihydrofolate + NADP+ <=> Folate + NADPH + H+ (R02236, EC 1.5.1.3). Catalysed by dihydrofolate reductase: F7984_10960.

## Other genes on the map
* F7984_13455: aminomethyl-transferring glycine dehydrogenase subunit GcvPA [K00282; EC 1.4.4.2]
* F7984_13450: glycine dehydrogenase subunit 2 [K00283; EC 1.4.4.2]
* lpdA (F7984_06085): dihydrolipoyl dehydrogenase [K00382; EC 1.8.1.4]
* lpdA (F7984_13170): dihydrolipoyl dehydrogenase [K00382; EC 1.8.1.4]
* gcvH (F7984_16535): glycine cleavage system protein GcvH [K02437]

The pathway described above: One carbon pool by folate - Pradoshia sp. D12
KEGG pathway prd00670
Class: Metabolism > Metabolism of cofactors and vitamins

## Modules complete in this genome
* Tetrahydrofolate biosynthesis, GTP => THF (M00126)
* C1-unit interconversion, prokaryotes (M00140)
* Glycine cleavage system (M00621)
